EMBL GEMs Micromonospora avicenniae DSM 45758: Polyprenyl Metabolism
Organism: Micromonospora avicenniae DSM 45758
4 reactions and 1 gene.
The model file names no subsystems; reactions are grouped by the subsystem or pathway that their identifiers have in BiGG, VMH, KEGG or MetaCyc, so a group may be only a fragment of its pathway.

reaction | equation | compartment | EC | gene rule | PMID
DCPDPS | Farnesyl diphosphate + 7 Isopentenyl diphosphate → 7 Diphosphate + (E,E,E,E,E,E,E,Z,Z) Decaprenyl diphosphate | cytosol | - | - | -
UDPDPS2 | Isopentenyl diphosphate + (E,E,E,E,E,E,E,Z,Z) Decaprenyl diphosphate → Diphosphate + Undecaprenyl diphosphate | cytosol | - | WP_076473317.1 | -
Decaprenyl synthase | Farnesyl diphosphate + 7 Isopentenyl diphosphate → 7 Diphosphate + All trans Decaprenyl diphosphate | cytosol | 2.5.1.91 | - | -
Undecaprenyl-diphosphate synthase | Isopentenyl diphosphate + All trans Decaprenyl diphosphate → Diphosphate + Undecaprenyl diphosphate | cytosol | - | WP_076473317.1 | -